Organism: Lautropia dentalis. Proteins placed by automatic annotation (unreviewed entries).

Member: glycerol-3-phosphate dehydrogenase [NAD(P)(+)] (EC 1.1.1.94); glycerol-3-phosphate dehydrogenase (NAD(+)) (EC 1.1.1.8). Genes: gpsA (EHV23_11580, A0A3R8LPS4)
  sn-glycerol 3-phosphate + NAD(+) = dihydroxyacetone phosphate + NADH + H(+) [RHEA:11092]
  sn-glycerol 3-phosphate + NADP(+) = dihydroxyacetone phosphate + NADPH + H(+) [RHEA:11096]

Pathway: glycerophospholipid metabolism (membrane lipid metabolism) in Lautropia dentalis.
